Organism: Megalodesulfovibrio gigas DSM 1382 = ATCC 19364. Proteins placed by automatic annotation (unreviewed entries).

Sub-pathway: dimethylallyl diphosphate from (2E)-4-hydroxy-3-methylbutenyl diphosphate
Step 1 of 1: 4-hydroxy-3-methylbut-2-enyl diphosphate reductase (EC 1.17.7.4). Genes: ispH (DGI_1074, T2G9I3)
  dimethylallyl diphosphate + 2 oxidized [2Fe-2S]-[ferredoxin] + H2O = (2E)-4-hydroxy-3-methylbut-2-enyl diphosphate + 2 reduced [2Fe-2S]-[ferredoxin] + 2 H(+) [RHEA:24825]
  isopentenyl diphosphate + 2 oxidized [2Fe-2S]-[ferredoxin] + H2O = (2E)-4-hydroxy-3-methylbut-2-enyl diphosphate + 2 reduced [2Fe-2S]-[ferredoxin] + 2 H(+) [RHEA:24488]

Pathway: dimethylallyl diphosphate biosynthesis (isoprenoid biosynthesis) in Megalodesulfovibrio gigas DSM 1382 = ATCC 19364.
